Carbohydrate metabolism > oxidative pentose phosphate pathway > non-oxidative phase
Aquilegia oxysepala, MapMan bin assignment (PLAZA 5.0)

Identifier: 3.9.2
Parent bin: Carbohydrate metabolism > oxidative pentose phosphate pathway
Child terms with annotated genes: Carbohydrate metabolism > oxidative pentose phosphate pathway > non-oxidative phase > ribose 5-phosphate isomerase (2); Carbohydrate metabolism > oxidative pentose phosphate pathway > non-oxidative phase > ribulose-phosphate 3-epimerase (1); Carbohydrate metabolism > oxidative pentose phosphate pathway > non-oxidative phase > transketolase (2); Carbohydrate metabolism > oxidative pentose phosphate pathway > non-oxidative phase > transaldolase (1)

Carbohydrate metabolism > oxidative pentose phosphate pathway > non-oxidative phase > ribose 5-phosphate isomerase (2):
Aqoxy3G03977, Aqoxy2G03452

Carbohydrate metabolism > oxidative pentose phosphate pathway > non-oxidative phase > ribulose-phosphate 3-epimerase (1):
Aqoxy3G01501

Carbohydrate metabolism > oxidative pentose phosphate pathway > non-oxidative phase > transketolase (2):
Aqoxy1G01200 Aqoxy7G00662

Carbohydrate metabolism > oxidative pentose phosphate pathway > non-oxidative phase > transaldolase (1):
Aqoxy5G03074
